Organism: Marchantia polymorpha
Source: MapMan bin assignment (MapMan store resource 538)

Genes assigned to this bin (4):
mapoly0003s0271, mapoly0014s0183, mapoly0058s0044, mapoly0064s0023

MapMan bin: Phytohormone action > gibberellin > perception and signal transduction > signal transducer (DELLA)
Identifier: 11.6.2.2
Parent bin: Phytohormone action > gibberellin > perception and signal transduction
